ecModel_batch (Yeast-Species-GEMs, ec_Kluyveromyces_marxianus_GEM): N-Glycan biosynthesis
Organism: Kluyveromyces marxianus
3 reactions and 3 genes.

1. beta-1,4 mannosyltransferase (r_0228), EC 2.4.1.142
   GDP-alpha-D-mannose + N,N'-diacetylchitobiosyldiphosphodolichol → beta-D-mannosyldiacetylchitobiosyldiphosphodolichol + GDP  (cytoplasm)
   Genes: ALG1 [W0THQ3_KLUMD]

2. dolichol kinase (r_0360), EC 2.7.1.108
   CTP + dolichol → CDP + dolichyl phosphate + H+  (cytoplasm)
   Genes: SEC59 [W0TEB9_KLUMD]

3. dolichyl-phosphate D-mannosyltransferase (No1) (r_0361No1)
   dolichyl phosphate [cytoplasm] + GDP-alpha-D-mannose [cytoplasm] + 3.9179e-06 prot_W0TAQ9 [cytoplasm] → dolichyl D-mannosyl phosphate [endoplasmic reticulum] + GDP [cytoplasm]
   Genes: DPM1 [W0TAQ9_KLUMD]